AMP biosynthesis via salvage pathway in Aspergillus minisclerotigenes

Class: Purine metabolism. Proteins placed by automatic annotation (unreviewed entries).

Sub-pathway: AMP from adenine
Step 1 of 1: adenine phosphoribosyltransferase (EC 2.4.2.7). Genes: BDV30DRAFT_223037 (A0A5N6JH75)
  AMP + diphosphate = 5-phospho-alpha-D-ribose 1-diphosphate + adenine [RHEA:16609]

Sub-pathway: AMP from adenosine
Step 1 of 1: adenosine kinase (EC 2.7.1.20). Genes: BDV30DRAFT_208133 (A0A5N6JAR0)
  adenosine + ATP = AMP + ADP + H(+) [RHEA:20824]
